Tetrahydrofolate biosynthesis in Nesterenkonia aurantiaca

Class: Cofactor biosynthesis. Proteins placed by automatic annotation (unreviewed entries).

Sub-pathway: 2-amino-4-hydroxy-6-hydroxymethyl-7,8-dihydropteridine diphosphate from 7,8-dihydroneopterin triphosphate
Step 4 of 4: 2-amino-4-hydroxy-6-hydroxymethyldihydropteridine diphosphokinase (EC 2.7.6.3); dihydroneopterin aldolase (EC 4.1.2.25). Genes: EV640_101485 (A0A4V3ECT2)
  6-hydroxymethyl-7,8-dihydropterin + ATP = (7,8-dihydropterin-6-yl)methyl diphosphate + AMP + H(+) [RHEA:11412]
  7,8-dihydroneopterin = 6-hydroxymethyl-7,8-dihydropterin + glycolaldehyde [RHEA:10540]

Sub-pathway: 7,8-dihydrofolate from 2-amino-4-hydroxy-6-hydroxymethyl-7,8-dihydropteridine diphosphate and 4-aminobenzoate
Step 1 of 2: dihydropteroate synthase (EC 2.5.1.15). Genes: EV640_101486 (A0A4R7G7V0)
  (7,8-dihydropterin-6-yl)methyl diphosphate + 4-aminobenzoate = 7,8-dihydropteroate + diphosphate [RHEA:19949]

Not placed at a step:
Other members. Genes: EV640_106140 (A0A4R7G323)
